Organism: Camellia sinensis
Source: TeaCyc enzyme list, placed on PMN pathways by enzyme name (computationally predicted pathway/genome database)

Steps:
1. coenzyme A + acetate + ATP <=> acetyl-CoA + diphosphate + AMP (EC 6.2.1.1)
   enzyme: acetyl-CoA synthetase (AMP-forming), encoded by CSS0001904, CSS0005240, CSS0026474, CSS0031321, CSS0031457, CSS0015992, CSS0016332, CSS0016953

Genes (8): CSS0001904, CSS0005240, CSS0026474, CSS0031321, CSS0031457, CSS0015992, CSS0016332, CSS0016953

The pathway described above is: acetate conversion to acetyl-CoA

Identifier: PWY0-1313
Synonyms: acetic acid conversion to acetyl-CoA
Pathway class: Carboxylic Acid Degradation
Evidence in the reference record: experimental

Summary (from the reference record of this pathway):
This pathway is widely spread, and is found in archaea, bacteria and eukarya.

When halophilic archaebacteria grow on glucose they form acetate which is excreted into the medium. This conversion is catalyzed by the enzyme acetate-CoA ligase (ADP-forming) (see acetate formation from acetyl-CoA II). In stationary phase the cells consume the excreted acetate, in a pathway that involves its conversion back to acetyl-CoA. This reverse reaction is not catalyzed by acetate-CoA ligase (ADP-forming), but by acetyl-CoA synthetase (AMP-forming) [PMID 11409546].

In yeasts, respiratory dissimilation of pyruvate is initiated by its conversion into acetyl-CoA, which occurs either a direct reaction catalyzed by the mitochondrial pyruvate dehydrogenase complex, or via an indirect route, involving pyruvate decarboxylase, acetaldehyde dehydrogenase and acetyl-coenzyme A synthetase [PMID 13522696, 8012582].

Acetate plays multiple roles in the metabolism of Escherichia coli K-12. In the absence of other substrates acetate can serve as a total source of carbon and energy. The acs pathway (named after the acs gene, which encodes acetyl-CoA synthetase (AMP-forming) in this organism) is an inducible pathway that plays a major role in the aerobic utilization of acetate. Mutant strains blocked in the acs pathway grow poorly on acetate. Mutants blocked in both pathways are unable to grow on acetate. Because it is a high-affinity system, the acs pathway is the major scavenger of acetate when extracellular concentrations of it are low. It also enables Escherichia coli to utilize propanoate. Reviewed in Clark, D.P. and John E. Cronan. EcoSal module 3.4.4 [ECOSAL].
